Organism: Lotus japonicus
Source: MapMan bin assignment (PLAZA 5.0)

Genes assigned to this bin (4):
Lj2g0001507, Lj6g0015675, Lj1g0002269, Lj4g0000437

MapMan bin: Multi-process regulation > phosphatidylinositol and inositol phosphate system > biosynthesis > phosphatidylinositol kinase activities > phosphatidylinositol 3,5-bisphosphate biosynthesis scaffold protein (VAC14)
Identifier: 27.5.1.4.5
Parent bin: Multi-process regulation > phosphatidylinositol and inositol phosphate system > biosynthesis > phosphatidylinositol kinase activities
